Polypeptide chain elongation in Aureicoccus marinus

Class: Protein biosynthesis. Proteins placed by automatic annotation (unreviewed entries).

Other members. Genes: efp (BST99_04255, A0A2S7T540)
